MapMan bin: Vesicle trafficking > endocytic trafficking > Retromer-mediated protein recycling > Retromer complex > component VPS35
Species: Triticum aestivum
Database: MapMan bin assignment (PLAZA 5.0)
Identifier: 22.4.2.1.1
Parent bin: Vesicle trafficking > endocytic trafficking > Retromer-mediated protein recycling > Retromer complex

Genes assigned to this bin (2):
- LOC123105482 (vacuolar protein sorting-associated protein 35B)
- LOC123123265 (vacuolar protein sorting-associated protein 35B)
